Organism: Oryza sativa Kitaake
Source: MapMan bin assignment (PLAZA 5.0)

Genes assigned to this bin (2):
- OsKitaake02g075300
- OsKitaake08g000100

MapMan bin: Solute transport > carrier-mediated transport > ZIP family > metal cation transporter (ZTP)
Identifier: 24.2.11.4
Parent bin: Solute transport > carrier-mediated transport > ZIP family
